L-threonine degradation via oxydo-reductase pathway in Marinomonas profundimaris

Class: Amino-acid degradation. Proteins placed by automatic annotation (unreviewed entries).

Sub-pathway: glycine from L-threonine
Step 1 of 2: L-threonine 3-dehydrogenase (EC 1.1.1.103). Genes: tdh (D104_05355, W1RX18)
  L-threonine + NAD(+) = (2S)-2-amino-3-oxobutanoate + NADH + H(+) [RHEA:13161]
Step 2 of 2: glycine C-acetyltransferase (EC 2.3.1.29). Genes: kbl (D104_05350, W1S030)
  glycine + acetyl-CoA = (2S)-2-amino-3-oxobutanoate + CoA [RHEA:20736]
